Organism: Nakamurella alba. Proteins placed by automatic annotation (unreviewed entries).

Sub-pathway: 1,4-dihydroxy-2-naphthoate from chorismate
Step 2 of 7: 2-succinyl-5-enolpyruvyl-6-hydroxy-3-cyclohexene-1-carboxylic-acid synthase (EC 2.2.1.9). Genes: menD (GIS00_11030, A0A7K1FMD5)
  isochorismate + 2-oxoglutarate + H(+) = 5-enolpyruvoyl-6-hydroxy-2-succinyl-cyclohex-3-ene-1-carboxylate + CO2 [RHEA:25593]
Step 4 of 7: o-succinylbenzoate synthase (EC 4.2.1.113). Genes: menC (GIS00_11035, A0A7K1FK85)
  (1R,6R)-6-hydroxy-2-succinyl-cyclohexa-2,4-diene-1-carboxylate = 2-succinylbenzoate + H2O [RHEA:10196]
Step 6 of 7: 1,4-dihydroxy-2-naphthoyl-CoA synthase (EC 4.1.3.36). Genes: menB (GIS00_00970, A0A7K1FEI0), menB (GIS00_00965, A0A7K1FI08), menB (GIS00_11055, A0A7K1FNW0)
  2-succinylbenzoyl-CoA + H(+) = 1,4-dihydroxy-2-naphthoyl-CoA + H2O [RHEA:26562]

Not placed at a step:
Other members. Genes: menC (GIS00_11080, A0A7K1FME5)

Pathway: 1,4-dihydroxy-2-naphthoate biosynthesis (quinol/quinone metabolism) in Nakamurella alba.
